Valine, leucine and isoleucine degradation in Citrobacter sedlakii
Subsystem of 67826.48 (emmamglass/ProbioticsAndWomensHealth), a genome-scale metabolic model of Citrobacter sedlakii. It holds 15 reactions and 10 genes.
The model file names no subsystems; reactions are grouped by the subsystem or pathway that their identifiers have in BiGG, VMH, KEGG or MetaCyc, so a group may be only a fragment of its pathway.
Gene identifiers with a prefix, such as cfar:CI104_24650, appear to be sequence matches in KEGG and can belong to other species.

reaction | equation | compartment | EC | gene rule | PMID
(2S,3S)-3-hydroxy-2-methylbutanoyl-CoA:NAD+ oxidoreductase | 2-methyl-3-hydroxy-butyryl-CoA + NAD <-> 2-Methylacetoacetyl-CoA + NADH + H+ | cytosol | 1.1.1.178, 1.1.1.35 | cfar:CI104_24650 or caf:AL524_10335 | -
Acetyl-Coa C-Acyltransferase | CoA + 2-Methylacetoacetyl-CoA <-> Acetyl-CoA + Propionyl-CoA | cytosol | 2.3.1.16, 2.3.1.9 | cfar:CI104_17835 or ecln:ECNIH4_21675 or cfar:CI104_13795 | -
Methylmalonate-Semialdehyde Dehydrogenase (Acylating) | NAD + CoA + (2S)-2-methyl-3-oxopropanoate <-> NADH + CO2 + Propionyl-CoA | cytosol | 1.2.1.27 | lni:CWR52_18620 | -
(S)-3-Hydroxyisobutyryl-CoA hydro-lyase | Methacrylyl-CoA + H2O <-> (S)-3-Hydroxyisobutyryl-CoA | cytosol | 4.2.1.17 | cfar:CI104_24650 or caf:AL524_10335 or dex:HWD60_13890 | -
3-Hydroxy-2-methylpropanoate:NAD+ oxidoreductase | (2R)-3-hydroxy-2-methylpropanoate + NAD <-> (2S)-2-methyl-3-oxopropanoate + NADH + H+ | cytosol | 1.1.1.31, 1.1.1.35 | cfar:CI104_24650 or caf:AL524_10335 | -
Unsaturated Acyl-Coa Hydratase | 2-methyl-3-hydroxy-butyryl-CoA <-> Tiglyl-CoA + H2O | cytosol | 4.2.1.17 | cfar:CI104_24650 or caf:AL524_10335 or dex:HWD60_13890 | -
Valine Transaminase | 2-Oxoglutarate + L-Valine <-> L-Glutamate + 3-Methyl-2-oxobutanoate | cytosol | 2.6.1.42, 2.6.1.6 | eau:DI57_19225 | -
Isoleucine Transaminase | L-Isoleucine + 2-Oxoglutarate <-> 3MOP + L-Glutamate | cytosol | 2.6.1.42 | eau:DI57_19225 | -
BRANCHED-CHAINAMINOTRANSFERLEU-RXN | L-Leucine + 2-Oxoglutarate <-> 4MOP + L-Glutamate | cytosol | 2.6.1.42, 2.6.1.6, 2.6.1.67 | eau:DI57_19225 | -
3-methyl-2-oxobutanoate dehydrogenase, 4-Methyl-2-oxopentanoate transforming | TPP + H+ + 4MOP <-> 3-Methyl-1-hydroxybutyl-TPP + CO2 | cytosol | 1.2.4.4 | sta:STHERM_c19760 | -
3-methyl-2-oxobutanoate dehydrogenase, 3-Methyl-2-oxopentanoate transforming | TPP + H+ + 3MOP <-> 2-Methyl-1-hydroxybutyl-TPP + CO2 | cytosol | 1.2.4.4 | sta:STHERM_c19760 | -
3-methyl-2-oxobutanoate dehydrogenase | TPP + H+ + 3-Methyl-2-oxobutanoate <-> CO2 + 2-Methyl-1-hydroxypropyl-TPP | cytosol | 1.2.4.4 | sta:STHERM_c19760 | -
3-methyl-2-oxobutanoate dehydrogenase, 2-Methyl-1-hydroxypropyl-ThPP transforming | 2-Methyl-1-hydroxypropyl-TPP + Lipoamide <-> TPP + S-(2-Methylpropionyl)-dihydrolipoamide | cytosol | 1.2.4.4 | sta:STHERM_c19760 | -
Isovaleryl-Coa Dehydrogenase | Isovaleryl-CoA + FAD <-> FADH2 + Dimethylacryloyl-CoA | cytosol | 1.3.8.4, 1.3.99.10, 1.3.99.3 | src:M271_48980 | -
Enoyl-Coa Hydratase, 3-Hydroxyisovaleryl-Coa Forming | Dimethylacryloyl-CoA + H2O <-> 3-Hydroxyisovaleryl-CoA | cytosol | 4.2.1.17 | cfar:CI104_24650 or caf:AL524_10335 or dex:HWD60_13890 | -